beta-Lactam resistance - Amycolatopsis carbonis
KEGG pathway acab01501
Organism: Amycolatopsis carbonis (Prokaryotes > Bacteria > Actinomycetota > Amycolatopsis)
Genes are placed on KEGG's reference pathway by orthology. The organism may not use every step.
Class: Human Diseases > Drug resistance: antimicrobial

Interactions and regulation (reference wiring, genes placed by orthology)
  Key: -> activation, -| inhibition, => induced expression, =| repressed expression, --- binding, -+- dissociation, ..> indirect effect, -/- lost interaction, ... state change.
  bla/QRX50_39510 [penP] -| beta-Lactam antibiotics
  beta-Lactam antibiotics -| QRX50_25505 [ftsI]
  beta-Lactam antibiotics -> QRX50_14255 [oppA] group (QRX50_14255 [oppA], QRX50_21265 [oppA], QRX50_14260 [oppB], QRX50_14265 [oppC], QRX50_14270 [oppD], QRX50_40125 [oppD], QRX50_14275 [oppF], QRX50_15320 [oppF], QRX50_34630 [oppF], QRX50_40130 [oppF]) (indirect effect)
  QRX50_14255 [oppA] group -> QRX50_11175 [nagZ] group (QRX50_11175 [nagZ], QRX50_14785 [nagZ], QRX50_16225 [nagZ], QRX50_33785 [nagZ]) (indirect effect)

Genes
  QRX50_11175: glycoside hydrolase family 3 N-terminal domain-containing protein [K01207; EC 3.2.1.52]
  QRX50_14785: glycoside hydrolase family 3 N-terminal domain-containing protein [K01207; EC 3.2.1.52]
  QRX50_16225: glycoside hydrolase family 3 N-terminal domain-containing protein [K01207; EC 3.2.1.52]
  QRX50_33785: glycoside hydrolase family 3 N-terminal domain-containing protein [K01207; EC 3.2.1.52]
  QRX50_25505: penicillin-binding protein 2 [K03587; EC 3.4.16.4]
  QRX50_14275: dipeptide ABC transporter ATP-binding protein [K10823]
  QRX50_15320: ATP-binding cassette domain-containing protein [K10823]
  QRX50_34630: ABC transporter ATP-binding protein [K10823]
  QRX50_40130: ATP-binding cassette domain-containing protein [K10823]
  QRX50_14255: ABC transporter substrate-binding protein [K15580]
  QRX50_21265: ABC transporter substrate-binding protein [K15580]
  QRX50_14260: ABC transporter permease [K15581]
  QRX50_14265: ABC transporter permease [K15582]
  QRX50_14270: ABC transporter ATP-binding protein [K15583]
  QRX50_40125: ABC transporter ATP-binding protein [K15583]
  bla (QRX50_39490): (GenBank) class A beta-lactamase [K17836; EC 3.5.2.6]
  bla (QRX50_39500): (GenBank) class A beta-lactamase [K17836; EC 3.5.2.6]
  QRX50_39510: serine hydrolase [K17836; EC 3.5.2.6]
